MapMan bin: Cellular respiration > oxidative phosphorylation > NADH dehydrogenase complex > non-core modules > beta subcomplex > component NDUFB11/ESSS
Species: Oryza sativa Japonica Group
Database: MapMan bin assignment (MapMan store resource 541)
Identifier: 2.4.1.4.2.10
Parent bin: Cellular respiration > oxidative phosphorylation > NADH dehydrogenase complex > non-core modules > beta subcomplex

Genes assigned to this bin (3):
- LOC_Os03g47380
- LOC4347427 (uncharacterized LOC4347427)
- LOC9272419 (uncharacterized LOC9272419)
